Galactose metabolism in Candidatus Photodesmus katoptron Akat1

Class: Carbohydrate metabolism. Proteins placed by automatic annotation (unreviewed entries).

Member: UDP-glucose 4-epimerase (EC 5.1.3.2). Genes: galE (O1U_0343, S3DJJ9)
  UDP-alpha-D-glucose = UDP-alpha-D-galactose [RHEA:22168]
